DNA damage response > nucleotide excision repair (NER) > XPF-ERCC1 DNA repair endonuclease complex > endonuclease component XPF
Phyllostachys edulis, MapMan bin assignment (PLAZA 5.0)

Identifier: 14.6.4.1
Parent bin: DNA damage response > nucleotide excision repair (NER) > XPF-ERCC1 DNA repair endonuclease complex

Genes assigned to this bin (1):
- PH02Gene29583
